Galactose metabolism - Clostridium scindens
KEGG pathway csci00052
Organism: Clostridium scindens (Prokaryotes > Bacteria > Clostridia > Lachnoclostridium)
The steps and any description are KEGG's general ones. This genome's genes are matched to them by orthology.
Class: Metabolism > Carbohydrate metabolism

Galactose degradation, Leloir pathway, galactose => alpha-D-glucose-1P (module M00632, complete in this genome):
(1) D-Galactose <=> alpha-D-Galactose (R10619, EC 5.1.3.3). Catalysed by aldose 1-epimerase: mro (HDCHBGLK_03553).
(2) alpha-D-Galactose => alpha-D-Galactose 1-phosphate. ATP + alpha-D-Galactose <=> ADP + alpha-D-Galactose 1-phosphate (R01092, EC 2.7.1.6). Catalysed by galactokinase: galK (HDCHBGLK_01716).
(3) alpha-D-Galactose 1-phosphate + UDP-glucose <=> UDP-alpha-D-galactose + D-Glucose 1-phosphate. UDP-glucose + alpha-D-Galactose 1-phosphate <=> D-Glucose 1-phosphate + UDP-alpha-D-galactose (R00955, EC 2.7.7.12). Catalysed by UDPglucose--hexose-1-phosphate uridylyltransferase: galT (HDCHBGLK_01717).
(4) UDP-alpha-D-galactose <=> UDP-glucose. UDP-glucose <=> UDP-alpha-D-galactose (R00291, EC 5.1.3.2). Catalysed by UDP-glucose 4-epimerase: galE_1 (HDCHBGLK_01386), galE_2 (HDCHBGLK_02010).

Further reactions:
* UDP-alpha-D-galactose <=> UDP-alpha-D-galactofuranose (R00505, EC 5.4.99.9). Catalysed by UDP-galactopyranose mutase: glf (HDCHBGLK_00056).
* D-Tagatose 6-phosphate <=> D-Tagatose 1,6-bisphosphate. D-Tagatose 6-phosphate + ATP <=> D-Tagatose 1,6-bisphosphate + ADP (R03236, EC 2.7.1.11, 2.7.1.144). Catalysed by 6-phosphofructokinase 1: pfkA (HDCHBGLK_01449); tagatose 6-phosphate kinase: lacC_1 (HDCHBGLK_00671); ATP-dependent phosphofructokinase / diphosphate-dependent phosphofructokinase: pfp_1 (HDCHBGLK_00359), pfp_2 (HDCHBGLK_00366), pfp_3 (HDCHBGLK_01308).
* D-Tagatose 1,6-bisphosphate <=> Glycerone phosphate + D-Glyceraldehyde 3-phosphate (R01069, EC 4.1.2.40). Catalysed by tagatose 1,6-diphosphate aldolase GatY/KbaY: kbaY (HDCHBGLK_00674).
* D-Tagatose 6-phosphate <=> D-Tagatose 1,6-bisphosphate. CTP + D-Tagatose 6-phosphate <=> CDP + D-Tagatose 1,6-bisphosphate (R03237, EC 2.7.1.11). Catalysed by 6-phosphofructokinase 1: pfkA.
* D-Tagatose 6-phosphate <=> D-Tagatose 1,6-bisphosphate. UTP + D-Tagatose 6-phosphate <=> UDP + D-Tagatose 1,6-bisphosphate (R03238, EC 2.7.1.11). Catalysed by 6-phosphofructokinase 1: pfkA.
* D-Tagatose 6-phosphate <=> D-Tagatose 1,6-bisphosphate. ITP + D-Tagatose 6-phosphate <=> IDP + D-Tagatose 1,6-bisphosphate (R03239, EC 2.7.1.11). Catalysed by 6-phosphofructokinase 1: pfkA.
* Lactose => alpha-D-Glucose + D-Galactose. Lactose + H2O <=> alpha-D-Glucose + D-Galactose (R01678, EC 3.2.1.23). Catalysed by beta-galactosidase: ebgA (HDCHBGLK_02009).
* alpha-D-Glucose <=> alpha-D-Glucose 6-phosphate. ATP + alpha-D-Glucose <=> ADP + alpha-D-Glucose 6-phosphate (R01786, EC 2.7.1.2). Catalysed by glucokinase: glcK (HDCHBGLK_00049).
* Galactan => D-Galactose. Galactan + H2O <=> D-Galactose + Galactan (R01105, EC 3.2.1.23). Catalysed by beta-galactosidase: ebgA; beta-galactosidase: bglY (HDCHBGLK_02011).
* Sucrose => D-Glucose + D-Fructose. Sucrose + H2O <=> D-Fructose + D-Glucose (R00801, EC 3.2.1.20). Catalysed by alpha-glucosidase: tvaI (HDCHBGLK_01304).
* D-Glucose 1-phosphate <=> alpha-D-Glucose 6-phosphate (R00959, EC 5.4.2.2). Catalysed by phosphoglucomutase: pgcA (HDCHBGLK_01294).

Modules complete in this genome:
* Galactose degradation, Leloir pathway, galactose => alpha-D-glucose-1P (M00632)
* UDP-Gal biosynthesis, Gal => UDP-Gal (M00554)
* UDP-Galf biosynthesis, UDP-Glc => UDP-Galf (M01004)
